# Solute transport > carrier-mediated transport > CPA superfamily > CPA-1 family

Organism: Zoysia japonica ssp. nagirizaki
Source: MapMan bin assignment (PLAZA 5.0)

Solute transport > carrier-mediated transport > CPA superfamily > CPA-1 family > proton:cation antiporter (NHX) (6):
- Zjn_sc00044.1.g04210.1.sm.mkhc
- Zjn_sc00096.1.g00980.1.sm.mkhc
- Zjn_sc00085.1.g00950.1.am.mkhc
- Zjn_sc00166.1.g00230.1.sm.mkhc
- Zjn_sc00001.1.g01510.1.sm.mkhc
- Zjn_sc00016.1.g04350.1.sm.mkhc

Solute transport > carrier-mediated transport > CPA superfamily > CPA-1 family > proton:lithium/sodium cation antiporter (SOS1) (2):
- Zjn_sc00105.1.g00050.1.am.mkhc
- Zjn_sc00035.1.g02750.1.am.mkhc

Identifier: 24.2.8.1
Parent bin: Solute transport > carrier-mediated transport > CPA superfamily
Child terms with annotated genes: Solute transport > carrier-mediated transport > CPA superfamily > CPA-1 family > proton:cation antiporter (NHX) (6); Solute transport > carrier-mediated transport > CPA superfamily > CPA-1 family > proton:lithium/sodium cation antiporter (SOS1) (2)
